# Porphyrin metabolism - Sphingopyxis macrogoltabida 203
KEGG pathway smaz00860
Organism: Sphingopyxis macrogoltabida 203 (Prokaryotes > Bacteria > Alphaproteobacteria > Sphingopyxis)
Projected from a reference pathway through KEGG orthologs, so not all of it need apply to this organism.
Class: Metabolism > Metabolism of cofactors and vitamins

Heme biosynthesis, plants and bacteria, glutamate => heme (module M00121, partly present)
1. L-Glutamate => L-Glutamyl-tRNA(Glu). tRNA(Glu) + L-Glutamate + ATP <=> L-Glutamyl-tRNA(Glu) + Diphosphate + AMP (R05578, EC 6.1.1.17). Catalysed by glutamyl-tRNA synthetase: LH19_07615, LH19_24275.
2. L-Glutamyl-tRNA(Glu) => (S)-4-Amino-5-oxopentanoate. Reaction R04109. No gene is listed for this step.
3. (S)-4-Amino-5-oxopentanoate => 5-Aminolevulinate. 5-Aminolevulinate <=> (S)-4-Amino-5-oxopentanoate (R02272, EC 5.4.3.8). Catalysed by glutamate-1-semialdehyde 2,1-aminomutase: LH19_07335.
4. 5-Aminolevulinate => Porphobilinogen. 2 5-Aminolevulinate <=> Porphobilinogen + 2 H2O (R00036, EC 4.2.1.24). Catalysed by porphobilinogen synthase: LH19_18960.
5. Porphobilinogen => Hydroxymethylbilane. 4 Porphobilinogen + H2O <=> Hydroxymethylbilane + 4 Ammonia (R00084, EC 2.5.1.61). Catalysed by hydroxymethylbilane synthase: LH19_23785.
6. Hydroxymethylbilane => Uroporphyrinogen III. Hydroxymethylbilane <=> Uroporphyrinogen III + H2O (R03165, EC 4.2.1.75). Catalysed by uroporphyrinogen-III synthase: LH19_23780.
7. Uroporphyrinogen III => Coproporphyrinogen III. Uroporphyrinogen III <=> Coproporphyrinogen III + 4 CO2 (R03197, EC 4.1.1.37). Catalysed by uroporphyrinogen decarboxylase: LH19_23945.
8. Coproporphyrinogen III => Protoporphyrinogen IX. Coproporphyrinogen III + Oxygen <=> Protoporphyrinogen IX + 2 CO2 + 2 H2O (R03220, EC 1.3.3.3). Catalysed by coproporphyrinogen III oxidase: LH19_09790. Alternatively: Coproporphyrinogen III + 2 S-Adenosyl-L-methionine <=> Protoporphyrinogen IX + 2 CO2 + 2 L-Methionine + 2 5'-Deoxyadenosine (R06895, EC 1.3.98.3). Catalysed by oxygen-independent coproporphyrinogen III oxidase: LH19_20410.
9. Protoporphyrinogen IX => Protoporphyrin. Protoporphyrinogen IX + 3 Acceptor <=> Protoporphyrin + 3 Reduced acceptor (R12605, EC 1.3.99.-). Catalysed by protoporphyrinogen IX oxidase: LH19_23940.
10. Protoporphyrin => Heme. Protoporphyrin + Fe2+ <=> Heme + 2 H+ (R00310, EC 4.98.1.1). Catalysed by protoporphyrin/coproporphyrin ferrochelatase: hemH (LH19_20135).

Siroheme biosynthesis, glutamyl-tRNA => siroheme (module M00846, partly present)
1. L-Glutamyl-tRNA(Glu) => (S)-4-Amino-5-oxopentanoate. Reaction R04109. No gene is listed for this step.
2. (S)-4-Amino-5-oxopentanoate => 5-Aminolevulinate. Reaction R02272 (LH19_07335), as in step 3 of module M00121.
3. 5-Aminolevulinate => Porphobilinogen. Reaction R00036 (LH19_18960), as in step 4 of module M00121.
4. Porphobilinogen => Hydroxymethylbilane. Reaction R00084 (LH19_23785), as in step 5 of module M00121.
5. Hydroxymethylbilane => Uroporphyrinogen III. Reaction R03165 (LH19_23780), as in step 6 of module M00121.
6. Uroporphyrinogen III => Precorrin 2. 2 S-Adenosyl-L-methionine + Uroporphyrinogen III <=> 2 S-Adenosyl-L-homocysteine + Precorrin 2 (R03194, EC 2.1.1.107). Catalysed by uroporphyrin-III C-methyltransferase / precorrin-2 dehydrogenase / sirohydrochlorin ferrochelatase: LH19_02635; uroporphyrin-III C-methyltransferase: LH19_06755, LH19_10730.
7. Precorrin 2 => Sirohydrochlorin. Precorrin 2 + NAD+ <=> Sirohydrochlorin + NADH + H+ (R03947, EC 1.3.1.76). Catalysed by uroporphyrin-III C-methyltransferase / precorrin-2 dehydrogenase / sirohydrochlorin ferrochelatase: LH19_02635.
8. Sirohydrochlorin => Siroheme. Siroheme + 2 H+ <=> Fe2+ + Sirohydrochlorin (R02864, EC 4.99.1.4). Catalysed by uroporphyrin-III C-methyltransferase / precorrin-2 dehydrogenase / sirohydrochlorin ferrochelatase: LH19_02635.

Further reactions
- Hydrogenobyrinate a,c diamide => Cob(II)yrinate a,c diamide. Hydrogenobyrinate a,c diamide + Cobalt ion + ATP + H2O <=> Cob(II)yrinate a,c diamide + Orthophosphate + ADP + H+ (R05227, EC 6.6.1.2). Catalysed by cobaltochelatase CobS: LH19_03220; cobaltochelatase CobT: LH19_03200.
- Cob(II)yrinate a,c diamide => Adenosyl cobyrinate a,c diamide. 2 ATP + 2 Cob(II)yrinate a,c diamide + [Reduced NADPH---hemoprotein reductase] <=> 2 Triphosphate + 2 Adenosyl cobyrinate a,c diamide + [Oxidized NADPH---hemoprotein reductase] (R12184, EC 2.5.1.17). Catalysed by cob(I)alamin adenosyltransferase: LH19_23065.
- Coproporphyrin III => Fe-coproporphyrin III. Fe-coproporphyrin III + 2 H+ <=> Coproporphyrin III + Fe2+ (R11329, EC 4.99.1.9). Catalysed by protoporphyrin/coproporphyrin ferrochelatase: hemH.
- Glycine => 5-Aminolevulinate. Succinyl-CoA + Glycine <=> 5-Aminolevulinate + CoA + CO2 (R00830, EC 2.3.1.37). Catalysed by 5-aminolevulinate synthase: LH19_07870.
- Cob(I)yrinate a,c diamide => Adenosyl cobyrinate a,c diamide. Cob(I)yrinate a,c diamide + ATP <=> Adenosyl cobyrinate a,c diamide + Triphosphate (R05220, EC 2.5.1.17). Catalysed by cob(I)alamin adenosyltransferase: LH19_23065.
- Uroporphyrinogen I => Coproporphyrinogen I. Uroporphyrinogen I <=> Coproporphyrinogen I + 4 CO2 (R04972, EC 4.1.1.37). Catalysed by uroporphyrinogen decarboxylase: LH19_23945.
- Fe2+ => Fe3+. Oxygen + 4 Fe2+ + 4 H+ <=> 4 Fe3+ + 2 H2O (R00078, EC 1.16.3.1). Catalysed by bacterioferritin: LH19_00575.
- Heme => Heme O. Heme + H2O + trans,trans-Farnesyl diphosphate <=> Heme O + Diphosphate (R07411, EC 2.5.1.141). Catalysed by heme o synthase: LH19_15030.
- Heme O => Heme A. Heme O + H2O + 2 Acceptor <=> Heme A + 2 Reduced acceptor (R07412, EC 1.17.99.9). Catalysed by heme a synthase: LH19_01265.
- Cob(I)alamin => Cobamide coenzyme. ATP + Cob(I)alamin <=> Triphosphate + Cobamide coenzyme (R01492, EC 2.5.1.17). Catalysed by cob(I)alamin adenosyltransferase: LH19_23065.
- Cobinamide => Adenosyl cobinamide. ATP + Cobinamide <=> Triphosphate + Adenosyl cobinamide (R07268, EC 2.5.1.17). Catalysed by cob(I)alamin adenosyltransferase: LH19_23065.
